Lipoprotein biosynthesis (signal peptide cleavage) in Bradyrhizobium neotropicale

Class: Protein modification. Proteins placed by automatic annotation (unreviewed entries).

Other members. Genes: lspA (AXW67_13175, A0A176Z8R5)
